Pathway: Viral life cycle - HIV-1 - Microcella humidisoli
KEGG pathway mhum03250
Organism: Microcella humidisoli (Prokaryotes > Bacteria > Actinomycetota > Microcella)
Derived from the reference map by orthology, which does not show that the pathway is active here.
Class: Genetic Information Processing > Information processing in viruses

[Genes]
  NNL39_05240: peptidylprolyl isomerase [K03767; EC 5.2.1.8]
